Osmoregulated periplasmic glucan (OPG) biosynthesis in Halomonas halmophila

Class: Glycan metabolism. Proteins placed by automatic annotation (unreviewed entries).

Other members. Genes: opgD (HHA01_10490, A0A4Y4EVX6), mdoG (HHA01_06270, A0A4Y4F232)
